Organism: Crocosphaera chwakensis CCY0110. Proteins placed by automatic annotation (unreviewed entries).

Sub-pathway: glutathione from L-cysteine and L-glutamate
Step 2 of 2: glutathione synthase (EC 6.3.2.3). Genes: gshB (CY0110_07594, A3IP04)
  gamma-L-glutamyl-L-cysteine + glycine + ATP = glutathione + ADP + phosphate + H(+) [RHEA:13557]

Pathway: glutathione biosynthesis (sulfur metabolism) in Crocosphaera chwakensis CCY0110.
